EMBL GEMs Clostridium uliginosum DSM 12992: Reactions with no subsystem
Organism: Clostridium uliginosum DSM 12992
18 reactions and 14 genes.

1. Alcohol dehydrogenase (ethanol, NADP) (ALCD2yi), EC 1.1.1.71
   Acetaldehyde + H+ + NADPH → Ethanol + NADP+  (cytosol)
   Genes: WP_090093236.1

2. Alcohol dehydrogenase (butanol) NADP depnedent (ALCD4y), EC 1.1.1, 1.1.1.-, 1.1.1.1
   NADP+ + Butanol → Butanal + H+ + NADPH  (cytosol)
   Genes: WP_090092567.1

3. Arsenate reductase (thioredoxin) (ASR2), EC 1.20.4.4
   Arsenate + Reduced thioredoxin → Arsenite + H2O + Oxidized thioredoxin  (cytosol)

4. 3 hydroxyacyl CoA dehydratase  3 hydroxydodecanoyl CoA (ECOAH5_2)
   (S)-3-Hydroxydodecanoyl-CoA ⇌ H2O + Trans Dodec 2 enoyl CoA  (cytosol)
   Genes: WP_090088855.1

5. Glutaredoxin reductase (GRXR), EC 1.8.4.2
   Glutaredoxin (oxidized) + 2 Reduced glutathione → Glutaredoxin (reduced) + Oxidized glutathione  (cytosol)
   Genes: WP_090090747.1

6. SCYSSL (SCYSSL_1)
   2 Reduced glutathione + S-Sulfo-L-cysteine ⇌ L-Cysteine + Oxidized glutathione + H+ + Sulfite  (cytosol)

7. Cysteine lyase (nadph) (CYSLY3)
   L-Cysteine + H+ + NADPH → L-Alanine + Hydrogen sulfide + NADP+  (cytosol)
   Genes: WP_090092995.1

8. Biomass reaction (Growth)
   0.000215957 10-Formyltetrahydrofolate + 0.497466 L-Alanine + 0.000215957 S-Adenosyl-L-methionine + 0.286451 L-Arginine + 0.233442 L-Asparagine + 0.233442 L-Aspartate + 52.4155 ATP + 0.00504062 Calcium + 0.00504062 Chloride + 0.000557809 CoA + 9.68419e-05 Co2+ + 0.129292 CTP + 0.000686609 Cu2+ + 0.0886878 L-Cysteine + 0.0253397 DATP + 0.0261638 DCTP + 0.0261638 DGTP + 0.0253397 DTTP + 0.000215957 FAD + 0.00650293 Fe2+ + 0.00756142 Fe3+ + 0.254849 L-Glutamine + 0.254849 L-Glutamate + 0.59329 Glycine + 0.208303 GTP + 47.0666 H2O + 0.0917461 L-Histidine + 0.281354 L-Isoleucine + 0.189029 Potassium + 0.436303 L-Leucine + 0.332324 L-Lysine + 0.148832 L-Methionine + 0.00840103 Magnesium + 0.000215957 5,10-Methylenetetrahydrofolate + 0.000669178 Mn2+ + 9.68419e-05 Menaquinol 8 + 0.00177318 NAD+ + 0.000432883 NADP+ + 0.179414 L-Phenylalanine + 0.214074 L-Proline + 0.000215957 Pyridoxal 5'-phosphate + 0.000215957 Riboflavin + 0.208977 L-Serine + 0.004201 Sulfate + 0.000215957 5,6,7,8-Tetrahydrofolate + 0.000215957 Thiamine diphosphate + 0.245675 L-Threonine + 0.0550478 L-Tryptophan + 0.133541 L-Tyrosine + 0.0968419 Undecaprenyl-diphospho-N-acetylmuramoyl-(N-acetylglucosamine)-L-ala-D-glu-meso-2,6-diaminopimeloyl-D-ala-D-ala + 0.139553 UTP + 0.409798 L-Valine + 0.000330231 Zinc → 52.2462 ADP + 52.2462 H+ + 52.242 Phosphate + 0.749462 Diphosphate  (cytosol)

9. 3 hydroxyacyl CoA dehydrogenase  acetoacetyl CoA (HACD1_2)
   Acetoacetyl-CoA + H+ + NADH ⇌ NAD+ + S 3 Hydroxybutyryl CoA  (cytosol)
   Genes: WP_090088860.1

10. 3 hydroxyacyl CoA dehydratase  3 hydroxybutanoyl CoA (ECOAH1_2)
   S 3 Hydroxybutyryl CoA ⇌ Crotonoyl-CoA + H2O  (cytosol)
   Genes: WP_090088855.1

11. NADH oxidase (NOX), EC 1.6.3.3
   H+ + NADH + O2 → Hydrogen peroxide + NAD+  (cytosol)
   Genes: WP_090094087.1 and WP_090094089.1

12. Phosphoglycerate mutase (PGM_1), EC 5.4.2.12
   3-Phospho-D-glycerate ⇌ D-Glycerate 2-phosphate  (cytosol)
   Genes: WP_090091209.1

13. Oxygen Independent coproporphyrinogen-III oxidase (CPPPGOAN2_1)
   2 S-Adenosyl-L-methionine + Coproporphyrinogen III + 2 NADPH + 2 Ferredoxin (oxidized form 4:2) → 2 CO2 + 2 5'-Deoxyadenosine + 2 H+ + 2 L-Methionine + 2 NADP+ + Protoporphyrinogen IX + 2 Ferredoxin (reduced form 4:2)  (cytosol)
   Genes: WP_090089608.1

14. Ferredoxin : nadp reductase (FRNDPR2r_1)
   H+ + NADH + 2 NADP+ + Ferredoxin (reduced form 4:2) → NAD+ + 2 NADPH + Ferredoxin (oxidized form 4:2)  (cytosol)
   Genes: WP_090094507.1

15. Pyruvate synthase (POR_2)
   CoA + Pyruvate + Ferredoxin (oxidized form 4:2) ⇌ Acetyl-CoA + CO2 + H+ + Ferredoxin (reduced form 4:2)  (cytosol)
   Genes: WP_090089489.1

16. Cystathionine g lyase (CYSTGL_1)
   H2O + L Cystathionine → 2-Oxobutanoate + L-Cysteine + Ammonium  (cytosol)
   Genes: WP_090088817.1

17. Cystathionine b lyase (CYSTL_1)
   H2O + L Cystathionine → L-Homocysteine + Ammonium + Pyruvate  (cytosol)
   Genes: WP_090090946.1

18. Cystathionine b synthase (CYSTS_2)
   L-Homocysteine + L-Serine → H2O + L Cystathionine  (cytosol)

Genes: WP_090093236.1, WP_090092567.1, WP_090089608.1, WP_090092995.1, WP_090088817.1, WP_090090946.1, WP_090088855.1, WP_090094507.1, WP_090090747.1, WP_090088860.1, WP_090094087.1, WP_090094089.1, WP_090091209.1, WP_090089489.1